Lipoprotein biosynthesis (N-acyl transfer) in Novosphingobium flavum

Class: Protein modification. Proteins placed by automatic annotation (unreviewed entries).

Member: apolipoprotein N-acyltransferase (EC 2.3.1.269). Genes: lnt (H7F51_06200, A0A7X1FRC3)
  N-terminal S-1,2-diacyl-sn-glyceryl-L-cysteinyl-[lipoprotein] + a glycerophospholipid = N-acyl-S-1,2-diacyl-sn-glyceryl-L-cysteinyl-[lipoprotein] + a 2-acyl-sn-glycero-3-phospholipid + H(+) [RHEA:48228]
